Regulation of TNFR1 signaling

Organism: Canis familiaris
Source: Reactome R-CFA-5357905; GO: regulation of tumor necrosis factor-mediated signaling pathway (GO:0010803)

Inferred computationally, by protein orthology, from the curated human pathway; names of forms and residue numbers follow that pathway's proteins.

Parent pathway: TNF signaling

PMID: 11432772, 22435550, 17440097, 12724336, 16953224

Steps, following the curated links (steps without a link are placed after those that make their inputs):

Step 1: LUBAC binds CFLAR
Equation: CASP8(1-480) + LUBAC + Ub:UBE2L3 => CFLAR:LUBAC:Ub:UBE2D3
Compartment: cytosol
Where:
  LUBAC = complex of RNF31 (IRF9), RBCK1, SHARPIN
  Ub:UBE2L3 = complex of Ub-C86-UBE2L3, ubiquitin
  Ub-C86-UBE2L3: with S-(glycyl)-L-cysteine (Cys-Gly) at 86
  ubiquitin = any of RPS27A(1-76) homologue A0A8I3NUE4, UBA52(1-76) homologue A0A8I3PFZ3, RPS27A(1-76), UBA52(1-76)
  CFLAR:LUBAC:Ub:UBE2D3 = complex of CASP8(1-480), LUBAC, Ub:UBE2L3
PMID: 30361438, 22420778, 17006537, 31998699, 34142657, 28446710, 20005846
Leads to: step 2

Step 2: LUBAC ubiquitinates CFLAR at K351, K353
Equation: CFLAR:LUBAC:Ub:UBE2D3 => M1polyUb-K351,K353-CFLAR(1-480) (CASP8) + Ub-C86-UBE2L3 + LUBAC
Compartment: cytosol
Where:
  M1polyUb-K351,K353-CFLAR(1-480) (CASP8): with ubiquitinylated lysine at 351, ubiquitinylated lysine at 353
PMID: 22420778, 17006537, 19416807, 34142657, 12861043, 25640675, 15209560, 21455173, 20005846, 30361438, 34685685, 31998699, 24060851, 26990987, 28446710, 20951169

Step 3: SPATA2 links CYLD to LUBAC
Equation: 2 LUBAC + 2 SPATA2 + 2 CYLD => CYLD:SPATA2:LUBAC
Compartment: cytosol
Where:
  CYLD:SPATA2:LUBAC = complex of 2 LUBAC, 2 SPATA2, 2 CYLD
PMID: 28701375, 27545878, 28282038, 19109899, 27307491, 27458237, 27591049
Leads to: step 4

Step 4: CYLD:SPATA2:LUBAC binds TNFR1 signaling complex
Equation: TNF-α:TNFR1:TRADD:K63polyUb-RIPK1:BIRC2,3,4 [plasma membrane] + CYLD:SPATA2:LUBAC [cytosol] => TNF:TNFR1:TRADD:TRAF2:BIRC2/3:K63polyUb-RIPK1:LUBAC:SPATA2:CYLD [plasma membrane]
Where:
  TNF-α:TNFR1:TRADD:K63polyUb-RIPK1:BIRC2,3,4 = complex of 3 TRADD, K63polyUb-RIPK1, 3 TRAF2, TNF-α trimer:TNFR1 trimer, BIRC2,3,4
  K63polyUb-RIPK1: with ubiquitinylated lysine at 377
  TNF-α trimer:TNFR1 trimer = any of TNF-α:TNFR1, soluble TNF-α:TNFR1
  TNF-α:TNFR1 = complex of TNF(1-233) trimer, 3 TNFRSF1A(30-45)
  TNF(1-233) trimer = complex of 3 TNF(1-233)
  soluble TNF-α:TNFR1 = complex of 3 TNFRSF1A(30-45), TNF-α trimer, soluble form
  TNF-α trimer, soluble form = complex of 3 TNF(77-233)
  BIRC2,3,4 = any of BIRC2, BIRC3, BIRC4
  TNF:TNFR1:TRADD:TRAF2:BIRC2/3:K63polyUb-RIPK1:LUBAC:SPATA2:CYLD = complex of TNF-α:TNFR1:TRADD:K63polyUb-RIPK1:BIRC2,3,4, CYLD:SPATA2:LUBAC
PMID: 22420778, 28701375, 17006537, 26997266, 27545878, 23806334, 21455173, 27307491, 24461064, 27591049, 20005846, 22435550, 21455180, 19109899, 35394523, 27458237
Leads to: step 5

Step 5: LUBAC ubiquitinates RIPK1 at K627 in TNFR1 signaling complex
Equation: Ub:UBE2L3 [cytosol] + TNF:TNFR1:TRADD:TRAF2:BIRC2/3:K63polyUb-RIPK1:LUBAC:SPATA2:CYLD [plasma membrane] => Ub-C86-UBE2L3 [cytosol] + TNF-alpha:TNFR1:TRADD:K63,M1polyUb-RIPK1:BIRC2,3,4:LUBAC:SPATA2:CYLD [plasma membrane]
Catalysed by: TNF:TNFR1:TRADD:TRAF2:BIRC2/3:K63polyUb-RIPK1:LUBAC:SPATA2:CYLD [plasma membrane], ubiquitin-protein transferase activity (active unit: LUBAC) (EC 6.3.2.19)
Negative regulators: TNF-alpha:TNFR1:TRADD:K63,M1polyUb-RIPK1:BIRC2,3,4:LUBAC:SPATA2:CYLD [plasma membrane]
Where:
  TNF-alpha:TNFR1:TRADD:K63,M1polyUb-RIPK1:BIRC2,3,4:LUBAC:SPATA2:CYLD = complex of 3 TRADD, CYLD:SPATA2:LUBAC, 3 TRAF2, TNF-α trimer:TNFR1 trimer, K63,M1polyUb-RIPK1, BIRC2,3,4
  K63,M1polyUb-RIPK1: with ubiquitinylated lysine at 377, ubiquitinylated lysine at 627
PMID: 22420778, 17006537, 34162724, 12887920, 25640675, 33311474, 16603398, 21455173, 21455181, 20005846, 34685685, 24060851, 21455180, 28446710, 23104095
Leads to: step 7, step 6

Step 6: CYLD hydrolyses M1polyUb on RIPK1 within the TNFR1 complex
Equation: TNF-alpha:TNFR1:TRADD:K63,M1polyUb-RIPK1:BIRC2,3,4:LUBAC:SPATA2:CYLD [plasma membrane] => TNF-α:TNFR1:TRADD:RIPK1:TRAF2 [plasma membrane] + CYLD:SPATA2:LUBAC [cytosol] + ubiquitin [cytosol] + BIRC2,3,4 [cytosol]
Catalysed by: TNF-alpha:TNFR1:TRADD:K63,M1polyUb-RIPK1:BIRC2,3,4:LUBAC:SPATA2:CYLD [plasma membrane], Met1-linked polyubiquitin deubiquitinase activity (active unit: CYLD)
Negative regulators: phospho-CYLD [cytosol]
Where:
  TNF-α:TNFR1:TRADD:RIPK1:TRAF2 = complex of 3 TRADD, RIPK1, 3 TRAF2, TNF-α trimer:TNFR1 trimer
  phospho-CYLD: with O-phospho-L-serine at 418
PMID: 30467385, 28701375, 26997266, 27545878, 36171264, 23806334, 27307491, 27591049, 35522161, 22435550, 28282038, 22017428, 35394523, 27458237, 24098568

Step 7: CYLD hydrolyses K63polyUb on RIPK1 within the TNFR1 complex
Equation: TNF-alpha:TNFR1:TRADD:K63,M1polyUb-RIPK1:BIRC2,3,4:LUBAC:SPATA2:CYLD [plasma membrane] => TNF-α:TNFR1:TRADD:RIPK1:TRAF2 [plasma membrane] + CYLD:SPATA2:LUBAC [cytosol] + ubiquitin [cytosol] + BIRC2,3,4 [cytosol]
Catalysed by: TNF-alpha:TNFR1:TRADD:K63,M1polyUb-RIPK1:BIRC2,3,4:LUBAC:SPATA2:CYLD [plasma membrane], K63-linked deubiquitinase activity (active unit: CYLD)
Negative regulators: phospho-CYLD [cytosol]
PMID: 30467385, 28701375, 26997266, 27545878, 36171264, 23806334, 27307491, 27591049, 35522161, 22435550, 28282038, 22017428, 35394523, 27458237, 24098568

Step 8: TBK1, IKBKE binds Met1-polyUb within the TNFR1 complex
Equation: TNF-alpha:TNFR1:TRADD:K63,M1polyUb-RIPK1:BIRC2,3,4:LUBAC:SPATA2:CYLD [plasma membrane] + 2 TBK1, IKBKE [cytosol] => TNF-alpha:TNFR1:TRADD:K63,M1polyUb-RIPK1:BIRC2,3,4:LUBAC:SPATA2:CYLD:TBK1,IKBKE [plasma membrane]
Where:
  TBK1, IKBKE = any of IKBKE, TBK1
  TNF-alpha:TNFR1:TRADD:K63,M1polyUb-RIPK1:BIRC2,3,4:LUBAC:SPATA2:CYLD:TBK1,IKBKE = complex of 3 TRADD, CYLD:SPATA2:LUBAC, 3 TRAF2, activated TBK1, IKBKE homodimers, TNF-α trimer:TNFR1 trimer, K63,M1polyUb-RIPK1, BIRC2,3,4
  activated TBK1, IKBKE homodimers = any of p-S172-IKBKE:p-S172-IKBKE, p-S172-TBK1:p-S172-TBK1
  p-S172-IKBKE:p-S172-IKBKE = complex of 2 p-S172-IKBKE
  p-S172-IKBKE: with O-phospho-L-serine at 172
  p-S172-TBK1:p-S172-TBK1 = complex of 2 phospho-TBK1 {O-phospho-L-serine at 172}
PMID: 10421793, 34363755, 12887920, 23478265, 11839743, 12692549, 32024820, 30146158, 30420664, 29125880

Step 9: TBK1, IKBKE phosphorylate RIPK1 at T189
Equation: ATP [cytosol] + TNF-alpha:TNFR1:TRADD:K63,M1polyUb-RIPK1:BIRC2,3,4:LUBAC:SPATA2:CYLD:TBK1,IKBKE [plasma membrane] => TNF-alpha:TNFR1:TRADD:p-T189,K63,M1polyUb-RIPK1:BIRC2,3,4:LUBAC:SPATA2:CYLD:TBK1,IKBKE [plasma membrane] + ADP [cytosol]
Catalysed by: TNF-alpha:TNFR1:TRADD:K63,M1polyUb-RIPK1:BIRC2,3,4:LUBAC:SPATA2:CYLD:TBK1,IKBKE [plasma membrane], protein serine/threonine kinase activity (active unit: activated TBK1, IKBKE homodimers) (EC 2.7.11.-)
Where:
  TNF-alpha:TNFR1:TRADD:p-T189,K63,M1polyUb-RIPK1:BIRC2,3,4:LUBAC:SPATA2:CYLD:TBK1,IKBKE = complex of 3 TRADD, CYLD:SPATA2:LUBAC, phospho-RIPK1 {ubiquitinylated lysine at 377, ubiquitinylated lysine at 627, O-phospho-L-threonine at 189}, 3 TRAF2, activated TBK1, IKBKE homodimers, TNF-α trimer:TNFR1 trimer, BIRC2,3,4
PMID: 30467385, 10421793, 34363755, 12887920, 23478265, 32024820, 11839743, 12692549, 22017428, 30146158, 30420664, 29642005, 29125880

Step 10: LUBAC binds OTULIN
Equation: OTULIN + LUBAC => LUBAC:OTULIN
Compartment: cytosol
Where:
  LUBAC:OTULIN = complex of OTULIN, LUBAC
PMID: 23746843, 24726327, 23806334, 23708998, 24726323

Step 11: MIB2 binds CFLAR
Equation: CASP8(1-480) + MIB2 + Ub:UBE2D1 => CFLAR:MIB2:Ub:UBE2D1
Compartment: cytosol
Where:
  Ub:UBE2D1 = complex of Ub-C85-UBE2D1 (LOC119876769), ubiquitin
  Ub-C85-UBE2D1 (LOC119876769): with S-(glycyl)-L-cysteine (Cys-Gly) at 85
  CFLAR:MIB2:Ub:UBE2D1 = complex of CASP8(1-480), MIB2, Ub:UBE2D1
PMID: 30467385, 33469115, 25142606, 12887920, 36171264, 21903422, 25565632, 35522161, 21896478, 22017428, 33644958, 29642005, 19710364
Leads to: step 12

Step 12: MIB2 ubiquitinates CFLAR
Equation: CFLAR:MIB2:Ub:UBE2D1 => MIB2 + Ub-C85-UBE2D1 (LOC119876769) + K63polyUb-CFLAR(1-480) (CASP8)
Compartment: cytosol
Catalysed by: CFLAR:MIB2:Ub:UBE2D1, ubiquitin-protein transferase activity (active unit: MIB2) (EC 6.3.2.19)
Where:
  K63polyUb-CFLAR(1-480) (CASP8): with ubiquitinylated lysine at 460, ubiquitinylated lysine at 462, ubiquitinylated lysine at 473, ubiquitinylated lysine at 474
PMID: 33469115, 26990987, 20951169, 29642005, 31366726

Step 13: MIB2 binds CYLD
Equation: MIB2 + Ub:UBE2D2 + CYLD => MIB2:CYLD:UBE2D2
Compartment: cytosol
Where:
  Ub:UBE2D2 = complex of Ub-C85-UBE2D2, ubiquitin
  Ub-C85-UBE2D2: with S-(glycyl)-L-cysteine (Cys-Gly) at 85
  MIB2:CYLD:UBE2D2 = complex of MIB2, Ub:UBE2D2, CYLD
PMID: 30467385, 25142606, 12887920, 36171264, 21903422, 31366726, 25565632, 35522161, 21896478, 22017428, 33644958, 29642005, 19710364
Leads to: step 14

Step 14: MIB2 ubiquitinates CYLD at K338, K530
Equation: MIB2:CYLD:UBE2D2 => MIB2 + K48polyUb-K338, K530-CYLD + Ub-C85-UBE2D1 (LOC119876769)
Compartment: cytosol
Catalysed by: MIB2:CYLD:UBE2D2, ubiquitin-protein transferase activity (active unit: MIB2) (EC 6.3.2.19)
Where:
  K48polyUb-K338, K530-CYLD: with ubiquitinylated lysine at 338, ubiquitinylated lysine at 530
PMID: 25565632, 33469115, 36171264, 31366726, 29642005

Step 15: TNF-α:TNFR1:TRADD:RIPK1:TRAF2 recruits MIB2
Equation: MIB2 [cytosol] + Ub:UBE2D1 [cytosol] + TNF-α:TNFR1:TRADD:RIPK1:TRAF2 [plasma membrane] => TNF-α:TNFR1:TRADD:RIPK1:TRAF2:MIB2:Ub:UBE2D1 [plasma membrane]
Where:
  TNF-α:TNFR1:TRADD:RIPK1:TRAF2:MIB2:Ub:UBE2D1 = complex of MIB2, Ub:UBE2D1, TNF-α:TNFR1:TRADD:RIPK1:TRAF2
PMID: 30467385, 32269263, 33469115, 12887920, 27285058, 22017428, 29891719, 29642005, 31366726, 25747658, 35256774, 26111062
Leads to: step 16

Step 16: MIB2 ubiquitinates RIPK1 at K377, K604, K634
Equation: TNF-α:TNFR1:TRADD:RIPK1:TRAF2:MIB2:Ub:UBE2D1 [plasma membrane] => TNF-α:TNFR1:TRADD:polyUb-RIPK1:TRAF2:MIB2 [plasma membrane] + Ub-C85-UBE2D1 (LOC119876769) [cytosol]
Catalysed by: TNF-α:TNFR1:TRADD:RIPK1:TRAF2:MIB2:Ub:UBE2D1 [plasma membrane], ubiquitin-protein transferase activity (active unit: MIB2) (EC 6.3.2.19)
Where:
  TNF-α:TNFR1:TRADD:polyUb-RIPK1:TRAF2:MIB2 = complex of MIB2, 3 TRADD, polyUb-K377,K604,K634-RIPK1, 3 TRAF2, TNF-α trimer:TNFR1 trimer
  polyUb-K377,K604,K634-RIPK1: with ubiquitinylated lysine at 377, ubiquitinylated lysine at 604, ubiquitinylated lysine at 634
PMID: 30467385, 32269263, 33469115, 12887920, 22017428, 29891719, 29642005, 31366726, 35256774, 26111062

Step 17: FLIP(L) and procaspase-8 form heterodimer in TNF signaling
Equation: CASP8(1-480) + TRADD:TRAF2:RIPK1:FADD + CASP8(1-479) => TRADD:TRAF2:RIP1:FADD:procaspase-8:FLIP(L)
Compartment: cytosol
Negative regulators: K63polyUb-CFLAR(1-480) (CASP8)
Where:
  TRADD:TRAF2:RIPK1:FADD = complex of 2 Ghost homologue of FADD, TRAF2:TRADD:RIPK1
  TRAF2:TRADD:RIPK1 = complex of 3 TRADD, RIPK1, 3 TRAF2
  TRADD:TRAF2:RIP1:FADD:procaspase-8:FLIP(L) = complex of CASP8(1-480), TRADD:TRAF2:RIPK1:FADD, CASP8(1-479)
PMID: 27746017, 19416807, 11359904, 12887920, 28462525, 26494467, 12861043, 18256533, 15209560, 11463813, 24577104, 18838202, 26990987, 20218968, 20951169, 12620240
Leads to: step 18
Leads on, in another pathway, to: Caspase-8 and FLIP(L) processing at DISC (in Regulation by c-FLIP)

Step 18: Caspase-8 and FLIP(L) processing at TNFR signaling complex
Equation: TRADD:TRAF2:RIP1:FADD:procaspase-8:FLIP(L) [cytosol] => DISC:p43/p41CASP8:p43 FLIP(L) [plasma membrane] + CASP8(377-480) [cytosol]
Where:
  DISC:p43/p41CASP8:p43 FLIP(L) = complex of TRADD:TRAF2:RIPK1:FADD, CASP8(1-374), CASP8(1-376)
PMID: 19416807, 21737330, 12110583, 28462525, 15024054, 19683492, 10837247, 31827281, 21235526, 19278658, 26990987, 9217161, 21368763
Leads to: step 19

Step 19: RIPK1 is cleaved by CASP8:FLIP(L)
Equation: DISC:p43/p41CASP8:p43 FLIP(L) [plasma membrane] => RIPK1(1-324) [cytosol] + TRADD:TRAF2:RIPK1(325-671):FADD:p43/p41CASP8:p43 FLIP(L) [cytosol]
Catalysed by: DISC:p43/p41CASP8:p43 FLIP(L) [plasma membrane], cysteine-type endopeptidase activity (active unit: CASP8(1-374)) (EC 3.4.22.-)
Where:
  TRADD:TRAF2:RIPK1(325-671):FADD:p43/p41CASP8:p43 FLIP(L) = complex of TRAF2:TRADD:RIPK1(325-671):FADD, CASP8(1-374), CASP8(1-376)
  TRAF2:TRADD:RIPK1(325-671):FADD = complex of 2 Ghost homologue of FADD, 3 TRADD, 3 TRAF2, RIPK1(325-671)
PMID: 19416807, 10521396, 29440439, 31827280, 28462525, 10969767, 16603398, 19683492, 31827281, 30867408, 21368762, 21235526, 31511692, 22297296, 21368763, 24098568

Step 20: LUBAC ubiquitinates RIPK1 at K627
Equation: TNF:TNFR1:TRADD:TRAF2:BIRC2/3:K63polyUB-RIP1:LUBAC [plasma membrane] + Ub:UBE2L3 [cytosol] => Ub-C86-UBE2L3 [cytosol] + TNF-alpha:TNFR1:TRADD:K63,M1polyUb-RIPK1:BIRC2,3,4:LUBAC [plasma membrane]
Catalysed by: TNF:TNFR1:TRADD:TRAF2:BIRC2/3:K63polyUB-RIP1:LUBAC [plasma membrane], ubiquitin-protein transferase activity (active unit: LUBAC) (EC 6.3.2.19)
Where:
  TNF:TNFR1:TRADD:TRAF2:BIRC2/3:K63polyUB-RIP1:LUBAC = complex of TNF-α:TNFR1:TRADD:K63polyUb-RIPK1:BIRC2,3,4, LUBAC
  TNF-alpha:TNFR1:TRADD:K63,M1polyUb-RIPK1:BIRC2,3,4:LUBAC = complex of 3 TRADD, LUBAC, 3 TRAF2, TNF-α trimer:TNFR1 trimer, K63,M1polyUb-RIPK1, BIRC2,3,4
PMID: 22420778, 17006537, 34162724, 12887920, 25640675, 33311474, 16603398, 21455173, 21455181, 20005846, 34685685, 24060851, 21455180, 28446710, 23104095
Follows, from another pathway: TNF:TNFR1:TRADD:TRAF2:RIPK1 binds LUBAC (in TNFR1-induced NF-kappa-B signaling pathway)
Leads to: step 21

Step 21: OPTN binds polyUb-RIPK1 within the TNFR1 complex
Equation: TNF:TNFR1:TRADD:TRAF2:BIRC2/3:polyUb-RIPK1:LUBAC [plasma membrane] + OPTN [cytosol] => TNF:TNFR1:TRADD:TRAF2:BIRC2/3:polyUB-RIPK1:LUBAC:OPTN [plasma membrane]
Where:
  TNF:TNFR1:TRADD:TRAF2:BIRC2/3:polyUb-RIPK1:LUBAC = any of TNF-alpha:TNFR1:TRADD:K63,M1polyUb-RIPK1:BIRC2,3,4:LUBAC, TNF:TNFR1:TRADD:TRAF2:BIRC2/3:K63polyUB-RIP1:LUBAC, TNF-alpha:TNFR1:TRADD:K63,M1polyUb-RIPK1:BIRC2,3,4:LUBAC:SPATA2:CYLD
  TNF:TNFR1:TRADD:TRAF2:BIRC2/3:polyUB-RIPK1:LUBAC:OPTN = complex of OPTN, TNF:TNFR1:TRADD:TRAF2:BIRC2/3:polyUb-RIPK1:LUBAC
PMID: 30467385, 23721573, 32376785, 24244017, 30815534, 12887920, 24129419, 22675546, 28456633, 19340308, 27538435, 29692786, 22017428, 29875767, 27086836, 34363755, 25700176, 21408173, 21862579, 34861878, 27552911, 29394115, 26677802, 10990461, 25803835, 30017954, 17702576, 27493188, 30146158, 20428114, 30420664
Leads to: step 22

Step 22: OPTN recruits CYLD to the TNFR1 complex
Equation: TNF:TNFR1:TRADD:TRAF2:BIRC2/3:polyUB-RIPK1:LUBAC:OPTN [plasma membrane] + CYLD [cytosol] => CYLD:OPTN:polyUb-RIPK1:TNFR1 complex [plasma membrane]
Where:
  CYLD:OPTN:polyUb-RIPK1:TNFR1 complex = complex of TNF:TNFR1:TRADD:TRAF2:BIRC2/3:polyUB-RIPK1:LUBAC:OPTN, CYLD
PMID: 30467385, 23721573, 24244017, 12887920, 22675546, 28456633, 36000313, 21408173, 21862579, 27552911, 29394115, 19340308, 34868212, 26677802, 29692786, 22017428, 17702576, 27493188, 32185393, 20428114, 29875767

Step 23: RIPK1 binds CHIP
Equation: STUB1:STUB1 + RIPK1 + Ub:UBE2D3 => RIPK1:STUB1:Ub:UBE2D3
Compartment: cytosol
Where:
  STUB1:STUB1 = complex of 2 STUB1
  Ub:UBE2D3 = complex of Ub-C85-UBE2D3, ubiquitin
  Ub-C85-UBE2D3: with S-(glycyl)-L-cysteine (Cys-Gly) at 85
  RIPK1:STUB1:Ub:UBE2D3 = complex of STUB1:STUB1, RIPK1, Ub:UBE2D3
PMID: 30467385, 12887920, 22017428, 29891719, 26900751, 26111062
Leads to: step 24

Step 24: STUB1 ubiquitinates RIPK1 at K571, K604, K627
Equation: RIPK1:STUB1:Ub:UBE2D3 => STUB1:STUB1 + K48polyUb-K571,K604,K627-RIPK1 + Ub-C85-UBE2D3
Compartment: cytosol
Catalysed by: RIPK1:STUB1:Ub:UBE2D3, ubiquitin-protein transferase activity (active unit: STUB1:STUB1) (EC 6.3.2.19)
Where:
  K48polyUb-K571,K604,K627-RIPK1: with ubiquitinylated lysine at 571, ubiquitinylated lysine at 604, ubiquitinylated lysine at 627
PMID: 30467385, 15911628, 16307917, 12887920, 22017428, 34912054, 29891719, 22427670, 26900751, 29642005, 26111062

Step 25: CYLD is phosphorylated by IKK
Equation: CYLD + ATP => phospho-CYLD + ADP
Compartment: cytosol
Catalysed by: IKBKG:p-S176,S180-CHUK:p-S177,S181-IKBKB, protein serine/threonine kinase activity (active unit: phospho-IKBKB) (EC 2.7.11.-)
Where:
  IKBKG:p-S176,S180-CHUK:p-S177,S181-IKBKB = complex of IKBKG, phospho-IKBKB, phospho-CHUK {O-phospho-L-serine at 176, O-phospho-L-serine at 180}
  phospho-IKBKB: with O-phospho-L-serine at 177, O-phospho-L-serine at 181
PMID: 15870263, 19481526

Step 26: K63polyUb-RIPK1 is deubiquitinated
Equation: TNF-α:TNFR1:TRADD:K63polyUb-RIPK1:BIRC2,3,4 [plasma membrane] => ubiquitin [cytosol] + TNF-α:TNFR1:TRADD:RIP1:TRAF2:BIRC2/3 [plasma membrane]
Catalysed by: RIPK1 deubiquitinases [cytosol], K63-linked deubiquitinase activity
Positive regulators: CLIP3 [cytosol]
Negative regulators: phospho-CYLD [cytosol]
Where:
  TNF-α:TNFR1:TRADD:RIP1:TRAF2:BIRC2/3 = complex of TNF-α:TNFR1:TRADD:RIPK1:TRAF2, BIRC2,3,4
  RIPK1 deubiquitinases = any of CYLD, TNFAIP3, USP4, USP21, USP2, OTUD7B, OTUD1
PMID: 18178551, 23313255, 35941131, 22179575, 22435550, 22848449, 34876703, 19910467, 24098568
Follows, from another pathway: BIRC(cIAP1/2) ubiquitinates RIPK1 (in TNFR1-induced NF-kappa-B signaling pathway)

Step 27: TAX1BP1:TNFAIP3(A20) binds RIPK1-containing complexes
Equation: TNF-α:TNFR1:TRADD:K63polyUb-RIPK1:BIRC2,3,4 [plasma membrane] + TAX1BP1:TNFAIP3 [cytosol] => TNF-alpha:TNFR1:TRADD:K63polyUb-RIPK1:BIRC2,3,4:TAX1BP1:TNFAIP3 [plasma membrane]
Where:
  TAX1BP1:TNFAIP3 = complex of TNFAIP3, TAX1BP1
  TNF-alpha:TNFR1:TRADD:K63polyUb-RIPK1:BIRC2,3,4:TAX1BP1:TNFAIP3 = complex of TNF-α:TNFR1:TRADD:K63polyUb-RIPK1:BIRC2,3,4, TAX1BP1:TNFAIP3
PMID: 17703191, 23032186, 12167698, 20185725, 20304918, 23602765, 22099304, 15258597, 23032187, 24878851

Step 28: TNF-α:TNFR1 binds DENN/MADD
Equation: MADD(1-1545) [cytosol] + TNF-α trimer:TNFR1 trimer [plasma membrane] => TNF-α:TNFR1:DENN-SV,MADD [plasma membrane]
Where:
  TNF-α:TNFR1:DENN-SV,MADD = complex of MADD(1-1545), TNF-α trimer:TNFR1 trimer
PMID: 18794122, 11577081, 19190106, 14716293, 16682944, 17314102, 19289468, 14735464

Step 29: OPTN binds CASP8
Equation: OPTN + CASP8(1-479) => OPTN:CASP8
Compartment: cytosol
Where:
  OPTN:CASP8 = complex of OPTN, CASP8(1-479)
PMID: 30467385, 20308068, 24244017, 12887920, 25801023, 24129419, 28456633, 21408173, 27552911, 17306544, 19340308, 26677802, 22017428, 17702576, 29875767, 26085213

Step 30: RIPK1 is cleaved by CASP8
Equation: TRADD:TRAF2:RIPK1:FADD => RIPK1(1-324) + TRAF2:TRADD:RIPK1(325-671):FADD
Compartment: cytosol
Catalysed by: active caspase-8, cysteine-type endopeptidase activity (active unit: Caspase-8 dimer) (EC 3.4.22.-)
Where:
  active caspase-8 = complex of 2 Caspase-8 dimer
  Caspase-8 dimer = complex of CASP8(217-374), CASP8(385-479)
PMID: 10521396, 29440439, 19416807, 31827280, 10969767, 23202447, 16603398, 31827281, 30867408, 21368762, 21235526, 7531702, 31511692, 22297296, 24098568

Step 31: CLIP3 and CYLD bind TNF signaling complex
Equation: TNF-α:TNFR1:TRADD:K63polyUb-RIPK1:BIRC2,3,4 [plasma membrane] + CYLD [cytosol] + CLIP3 [cytosol] => CYLD:CLIP3:TNF:TNFR1:TRADD:K63pUb-RIP1:TRAF2:BIRC2/3 [plasma membrane]
Where:
  CYLD:CLIP3:TNF:TNFR1:TRADD:K63pUb-RIP1:TRAF2:BIRC2/3 = complex of TNF-α:TNFR1:TRADD:K63polyUb-RIPK1:BIRC2,3,4, CYLD, CLIP3
PMID: 34488821, 22435550, 22297296, 26017671
Follows, from another pathway: BIRC(cIAP1/2) ubiquitinates RIPK1 (in TNFR1-induced NF-kappa-B signaling pathway)

Step 32: SPPL2a/b cleaves TNF(1-76)
Equation: TNF(1-76) trimer [plasma membrane] => 3 TNF(52-76) [extracellular region] + 3 TNF(1-34) [plasma membrane]
Catalysed by: SPPL2A,SPPL2B [plasma membrane], aspartic endopeptidase activity, intramembrane cleaving (EC 3.4.23)
Where:
  TNF(1-76) trimer = complex of 3 TNF(1-76)
  SPPL2A,SPPL2B = any of SPPL2A, SPPL2B
PMID: 21896273, 16829952, 24099004, 16829951

Step 33: RACK1 binds IKKA:IKKB:NEMO
Equation: RACK1 + CHUK:IKBKB:IKBKG => IKKA:IKKB:NEMO:RACK1
Compartment: cytosol
Where:
  CHUK:IKBKB:IKBKG = complex of IKBKG, CHUK, IKBKB
  IKKA:IKKB:NEMO:RACK1 = complex of CHUK:IKBKB:IKBKG, RACK1
PMID: 24323043

Step 34: CHUK, IKBKB phosphorylate RIPK1 at S25
Equation: TNFα:TNFR1:TRADD:K63polyUb-RIPK1:BIRC2/3:p-S-CHUK:p-S-IKBKB:IKBKG [plasma membrane] + ATP [cytosol] => ADP [cytosol] + TNFα:TNFR1:TRADD:K63,Met1polyUb, p-S25-RIPK1:BIRC2/3:p-S-CHUK:p-S-IKBKB:IKBKG [plasma membrane]
Catalysed by: TNFα:TNFR1:TRADD:K63polyUb-RIPK1:BIRC2/3:p-S-CHUK:p-S-IKBKB:IKBKG [plasma membrane], protein serine/threonine kinase activity (active unit: IKBKG:p-S176,S180-CHUK:p-S177,S181-IKBKB) (EC 2.7.11.-)
Where:
  TNFα:TNFR1:TRADD:K63polyUb-RIPK1:BIRC2/3:p-S-CHUK:p-S-IKBKB:IKBKG = complex of TNF-alpha:TNFR1:TRADD:K63,M1polyUb-RIPK1:BIRC2,3,4:LUBAC:SPATA2:CYLD, IKBKG:p-S176,S180-CHUK:p-S177,S181-IKBKB
  TNFα:TNFR1:TRADD:K63,Met1polyUb, p-S25-RIPK1:BIRC2/3:p-S-CHUK:p-S-IKBKB:IKBKG = complex of 3 TRADD, CYLD:SPATA2:LUBAC, 3 TRAF2, TNF-α trimer:TNFR1 trimer, IKBKG:p-S176,S180-CHUK:p-S177,S181-IKBKB, BIRC2,3,4, phospho-RIPK1 {O-phospho-L-serine at 25, ubiquitinylated lysine at 627, ubiquitinylated lysine at 377}
PMID: 30467385, 35522161, 35625752, 31959328, 36171264, 26344099, 22017428, 30988283, 30420664

Step 35: TNFAIP3 (A20) ubiquitinates RIPK1 with K48-linked Ub chains
Equation: RIPK1-containg TNFR1 signaling complexes [plasma membrane] + K48polyUb [cytosol] => K48polyUb-RIPK1-containing TNFR1 complexes [plasma membrane]
Catalysed by: TAX1BP1:TNFAIP3 [cytosol], ubiquitin-protein transferase activity (EC 6.3.2.19)
Where:
  RIPK1-containg TNFR1 signaling complexes = any of TNF-α:TNFR1:TRADD:RIP1:TRAF2:BIRC2/3, TNF-α:TNFR1:TRADD:RIPK1:TRAF2, TNFalpha:TNFR1:TRADD:TRAF2:TRAF1:RIPK1
  TNFalpha:TNFR1:TRADD:TRAF2:TRAF1:RIPK1 = complex of 3 TRADD, Ghost homologue of TRAF1, RIPK1, 2 TRAF2, TNF-α trimer:TNFR1 trimer
  K48polyUb-RIPK1-containing TNFR1 complexes = complex of RIPK1-containg TNFR1 signaling complexes, K48polyUb
PMID: 23032186, 12167698, 20185725, 23602765, 22099304, 24246475, 15258597, 23032187, 24878851

Step 36: ULK1 phosphorylates RIPK1 at S357
Equation: ATP + TRAF2:TRADD:RIPK1 => TRAF2:TRADD:p-S357-RIPK1 + ADP
Compartment: cytosol
Catalysed by: ULK1, protein serine/threonine kinase activity (EC 2.7.11.-)
Where:
  TRAF2:TRADD:p-S357-RIPK1 = complex of 3 TRADD, 3 TRAF2, phospho-RIPK1 {O-phospho-L-serine at 357}
PMID: 30467385, 36213540, 22848625, 12887920, 36171264, 22017428, 31287416, 27219062, 32320653
Follows, from another pathway: TRADD:TRAF2:RIP1 dissociates from TNF-α:TNFR1 (in TNFR1-induced proapoptotic signaling)

Genes (44): A0A8I3NUE4, A0A8I3PFZ3, BIRC2, BIRC3, BIRC4, CASP8, CHUK, CLIP3, CYLD, IKBKB, IKBKE, IKBKG, IRF9, LOC119876769, MADD, MIB2, OPTN, OTUD1, OTUD7B, OTULIN, RACK1, RBCK1, RIPK1, RPS27A, SHARPIN, SPATA2, SPPL2A, SPPL2B, STUB1, TAX1BP1, TBK1, TNF, TNFAIP3, TNFRSF1A, TRADD, TRAF2, UBA52, UBE2D2, UBE2D3, UBE2L3, ULK1, USP2, USP21, USP4